Ectoine biosynthesis in Pseudooceanicola algae

Class: Amine and polyamine biosynthesis. Proteins placed by automatic annotation (unreviewed entries).

Sub-pathway: L-ectoine from L-aspartate 4-semialdehyde
Step 1 of 3: diaminobutyrate--2-oxoglutarate transaminase (EC 2.6.1.76). Genes: ectB (PSAL_023180, A0A418SDJ1)
  L-2,4-diaminobutanoate + 2-oxoglutarate = L-aspartate 4-semialdehyde + L-glutamate [RHEA:11160]
Step 2 of 3: diaminobutyrate acetyltransferase (EC 2.3.1.178). Genes: ectA (PSAL_023190, A0A418SDF9)
  L-2,4-diaminobutanoate + acetyl-CoA = (2S)-4-acetamido-2-aminobutanoate + CoA + H(+) [RHEA:16901]
Step 3 of 3: ectoine synthase (EC 4.2.1.108). Genes: ectC (PSAL_023170, A0A418SDV5)
  (2S)-4-acetamido-2-aminobutanoate = L-ectoine + H2O [RHEA:17281]
